L-asparagine biosynthesis in Pontibacter qinzhouensis

Class: Amino-acid biosynthesis. Proteins placed by automatic annotation (unreviewed entries).

Sub-pathway: L-asparagine from L-aspartate (ammonia route)
Step 1 of 1: aspartate--ammonia ligase (EC 6.3.1.1). Genes: asnA (FVR03_00705, A0A5C8KDE1)
  L-aspartate + NH4(+) + ATP = L-asparagine + AMP + diphosphate + H(+) [RHEA:11372]
